Nitrogen metabolism in Stomoxys calcitrans

Class: Energy metabolism. Proteins placed by automatic annotation (unreviewed entries).

Member: glutamate synthase (NADH) (EC 1.4.1.14). Genes: 106092120 (A0A1I8P9A7)
  2 L-glutamate + NAD(+) = L-glutamine + 2-oxoglutarate + NADH + H(+) [RHEA:13753]
